Chorismate biosynthesis in Clostridium oryzae

Class: Metabolic intermediate biosynthesis. Proteins placed by automatic annotation (unreviewed entries).

Sub-pathway: chorismate from D-erythrose 4-phosphate and phosphoenolpyruvate
Step 1 of 7: 3-deoxy-7-phosphoheptulonate synthase (EC 2.5.1.54). Genes: aroG (CLORY_17800, A0A1V4IQW0)
  D-erythrose 4-phosphate + phosphoenolpyruvate + H2O = 7-phospho-2-dehydro-3-deoxy-D-arabino-heptonate + phosphate [RHEA:14717]
Step 2 of 7: 3-dehydroquinate synthase (EC 4.2.3.4). Genes: aroB (CLORY_41370, A0A1V4IBL9)
  7-phospho-2-dehydro-3-deoxy-D-arabino-heptonate = 3-dehydroquinate + phosphate [RHEA:21968]
Step 3 of 7: 3-dehydroquinate dehydratase (EC 4.2.1.10). Genes: aroQ (CLORY_41320, A0A1V4IBT6)
  3-dehydroquinate = 3-dehydroshikimate + H2O [RHEA:21096]
Step 4 of 7: shikimate dehydrogenase (NADP(+)) (EC 1.1.1.25). Genes: aroE (CLORY_41340, A0A1V4ICN6)
  shikimate + NADP(+) = 3-dehydroshikimate + NADPH + H(+) [RHEA:17737]
Step 5 of 7: shikimate kinase (EC 2.7.1.71). Genes: aroK_2 (CLORY_43860, A0A1V4I6U3), aroK_1 (CLORY_41330, A0A1V4IC13)
  shikimate + ATP = 3-phosphoshikimate + ADP + H(+) [RHEA:13121]
Step 6 of 7: 3-phosphoshikimate 1-carboxyvinyltransferase (EC 2.5.1.19). Genes: aroA (CLORY_41360, A0A1V4ID07)
  3-phosphoshikimate + phosphoenolpyruvate = 5-O-(1-carboxyvinyl)-3-phosphoshikimate + phosphate [RHEA:21256]
Step 7 of 7: chorismate synthase (EC 4.2.3.5). Genes: aroC (CLORY_33550, A0A1V4IHD6)
  5-O-(1-carboxyvinyl)-3-phosphoshikimate = chorismate + phosphate [RHEA:21020]
